D-ribose degradation in Pigmentiphaga kullae

Class: Carbohydrate metabolism. Proteins placed by automatic annotation (unreviewed entries).

Member: deoxyribokinase (EC 2.7.1.229). Genes: deoK (EV675_0099, A0A4V2F3H2)
  2-deoxy-D-ribose + ATP = 2-deoxy-D-ribose 5-phosphate + ADP + H(+) [RHEA:30871]
